Organism: Dasyornis broadbenti. Proteins placed by automatic annotation (unreviewed entries).

Member: sphingomyelin phosphodiesterase (EC 3.1.4.12). Genes: Smpd3 (DASBRO_R00556, A0A7K6I3U1)
  a sphingomyelin + H2O = phosphocholine + an N-acylsphing-4-enine + H(+) [RHEA:19253]
  an N-(acyl)-sphingosylphosphocholine + H2O = an N-acyl-sphingoid base + phosphocholine + H(+) [RHEA:45300]
  1-O-octadecyl-sn-glycero-3-phosphocholine + H2O = 1-O-octadecyl-sn-glycerol + phosphocholine + H(+) [RHEA:39923]
  a sphingosylphosphocholine + H2O = a sphingoid base + phosphocholine + H(+) [RHEA:45296]
  1-hexadecanoyl-sn-glycero-3-phosphocholine + H2O = 1-hexadecanoyl-sn-glycerol + phosphocholine + H(+) [RHEA:41119]
  N-(hexadecanoyl)-sphing-4-enine-1-phosphocholine + H2O = N-hexadecanoylsphing-4-enine + phosphocholine + H(+) [RHEA:45644]
  N-(tetracosanoyl)-sphing-4-enine-1-phosphocholine + H2O = N-tetracosanoyl-sphing-4-enine + phosphocholine + H(+) [RHEA:45324]
  N-(15Z-tetracosenoyl)sphing-4-enine-1-phosphocholine + H2O = N-(15Z-tetracosenoyl)-sphing-4-enine + phosphocholine + H(+) [RHEA:45320]
Member: ceramidase (EC 3.5.1.23). Genes: Acer3 (DASBRO_R01197, A0A7K6HDV3), Acer1 (DASBRO_R00191, A0A7K6HHV9), Acer2 (DASBRO_R03810, A0A7K6HZM0)
  an N-acylsphing-4-enine + H2O = sphing-4-enine + a fatty acid [RHEA:20856]
  N-(9Z-octadecenoyl)-sphing-4-enine + H2O = sphing-4-enine + (9Z)-octadecenoate [RHEA:41299]
  an N-acylsphinganine + H2O = sphinganine + a fatty acid [RHEA:33551]
Member. Genes: Cers6 (DASBRO_R12681, A0A7K6HTH8), Cers4 (DASBRO_R08073, A0A7K6I619), Cers2 (DASBRO_R08587, A0A7K6IBS6), Cers5 (DASBRO_R06777, A0A7K6IEH1)
  sphinganine + octadecanoyl-CoA = N-(octadecanoyl)-sphinganine + CoA + H(+) [RHEA:36547]
Member. Genes: Ugcg (DASBRO_R10321, A0A7K6ICW2)
  N-(9Z-octadecenoyl)-sphing-4-enine + UDP-alpha-D-xylose = beta-D-xylosyl-(1<->1')-N-(9Z-octadecenoyl)-sphing-4-enine + UDP + H(+) [RHEA:70247]
  UDP-alpha-D-xylose + an N-acylsphing-4-enine = a beta-D-xylosyl-(1<->1')-N-acylsphing-4-enine + UDP + H(+) [RHEA:70243]
Other members. Genes: Sptssb_1 (DASBRO_R07186, A0A7K6I2C8), Sptssb_0 (DASBRO_R07154, A0A7K6I2U8)

Pathway: sphingolipid metabolism (lipid metabolism) in Dasyornis broadbenti.
